Organism: Nocardioides eburneiflavus. Proteins placed by automatic annotation (unreviewed entries).

Sub-pathway: FAD from FMN
Step 1 of 1: FAD synthase (EC 2.7.7.2); riboflavin kinase (EC 2.7.1.26). Genes: EXE59_21455 (A0A4Z1CL85)
  FMN + ATP + H(+) = FAD + diphosphate [RHEA:17237]
  riboflavin + ATP = FMN + ADP + H(+) [RHEA:14357]

Pathway: FAD biosynthesis (cofactor biosynthesis) in Nocardioides eburneiflavus.
